Chromatin organisation > post-translational histone modification > histone lysine methylation > class-I histone methyltransferase activities > PRC2 histone methylation complex > associated protein factors > PRC2-recruiting factor (TRB)
Saccharum spontaneum, MapMan bin assignment (PLAZA 5.0)

Identifier: 12.3.3.2.1.2.1
Parent bin: Chromatin organisation > post-translational histone modification > histone lysine methylation > class-I histone methyltransferase activities > PRC2 histone methylation complex > associated protein factors

Genes assigned to this bin (11):
Sspon.01G0024150-1A, Sspon.01G0024150-1P, Sspon.01G0024150-2B, Sspon.01G0055930-1C, Sspon.03G0012200-1A, Sspon.03G0012200-1P, Sspon.03G0012200-2B, Sspon.03G0021310-1A, Sspon.03G0021310-1P, Sspon.03G0021310-2B, Sspon.03G0021310-3C
